XMP biosynthesis via de novo pathway in Enterovibrio norvegicus FF-454

Class: Purine metabolism. Proteins placed by automatic annotation (unreviewed entries).

Sub-pathway: XMP from IMP
Step 1 of 1: IMP dehydrogenase (EC 1.1.1.205). Genes: guaB (A1OK_13090, A0A1E5C2Y7)
  IMP + NAD(+) + H2O = XMP + NADH + H(+) [RHEA:11708]
